Hydrolases: acting on ester bonds (EC 3.1) in the metabolic network bigg_iJN746 of Pseudomonas putida (strain ATCC 47054 / DSM 6125 / CFBP 8728 / NCIMB 11950 / KT2440)

- Histidinol-phosphatase (HISTP): L-histidinol phosphate + H2O => L-histidinol + phosphate [cytoplasm]. Genes: PP_0059. EC 3.1.3.15
- 5'-nucleotidase (dCMP) (NTD3pp): dCMP + H2O => 2'-deoxycytidine + phosphate [periplasmic space]. Genes: PP_1414. EC 3.1.3.5, 3.1.3.89, 3.1.3.2
- 5'-nucleotidase (dCMP) (NTD3): dCMP + H2O => 2'-deoxycytidine + phosphate [cytoplasm]. Genes: PP_1620. EC 3.1.3.5
- 5'-nucleotidase (dTMP) (NTD5pp): dTMP + H2O => thymidine + phosphate [periplasmic space]. Genes: PP_1414. EC 3.1.3.5, 3.1.3.89
- 5'-nucleotidase (dTMP) (NTD5): dTMP + H2O => thymidine + phosphate [cytoplasm]. Genes: PP_1620. EC 3.1.3.5
- 5'-nucleotidase (dAMP) (NTD6pp): dAMP + H2O => 2'-deoxyadenosine + phosphate [periplasmic space]. Genes: PP_1414. EC 3.1.3.5, 3.1.3.89, 3.1.3.2
- 5'-nucleotidase (dAMP) (NTD6): dAMP + H2O => 2'-deoxyadenosine + phosphate [cytoplasm]. Genes: PP_1620. EC 3.1.3.5
- 3-oxoadipate enol-lactone hydrolase (OXOAEL): (4,5-dihydro-5-oxofuran-2-yl)-acetate + H2O => H(+) + 3-oxoadipate [cytoplasm]. Genes: PP_1380. EC 3.1.1.24
- Pyridoxine 5-phosphate phosphatase (PDXPP): pyridoxine 5'-phosphate + H2O => pyridoxine + phosphate [cytoplasm]. Genes: PP_5357. EC 3.1.3.74
- Phosphatidylglycerol phosphate phosphatase (periplasm, n-C14:0) (PGPP120pp): Phosphatidylglycerophosphate (didodecanoyl, n-C12:0) + H2O => dilauroyl phosphatidylglycerol + phosphate [periplasmic space]. Genes: PP_0520. EC 3.1.3.27
- Phosphatidylglycerol phosphate phosphatase (n-C14:0) (PGPP120): Phosphatidylglycerophosphate (didodecanoyl, n-C12:0) + H2O => dilauroyl phosphatidylglycerol + phosphate [cytoplasm]. Genes: PP_0520. EC 3.1.3.27
- Phosphatidylglycerol phosphate phosphatase (periplasm, n-C18:1) (PGPP181pp): Phosphatidylglycerophosphate (dioctadec-11-enoyl, n-C18:1) + H2O => H(+) + Phosphatidylglycerol (dioctadec-11-enoyl, n-C18:1) + phosphate [periplasmic space]. Genes: PP_0520. EC 3.1.3.27
- Phosphatidylglycerol phosphate phosphatase (n-C18:1) (PGPP181): Phosphatidylglycerophosphate (dioctadec-11-enoyl, n-C18:1) + H2O => H(+) + Phosphatidylglycerol (dioctadec-11-enoyl, n-C18:1) + phosphate [cytoplasm]. Genes: PP_0520. EC 3.1.3.27
- Pyridoxal 5-phosphate phosphatase (PYDXPP): pyridoxal 5'-phosphate + H2O => pyridoxal + phosphate [cytoplasm]. Genes: PP_5357. EC 3.1.3.74
- Alpha-ribazole 5-phosphate phosphatase (RZ5PP): alpha-ribazole 5'-phosphate + H2O => alpha-ribazole + phosphate [cytoplasm]. Genes: PP_1680. EC 3.1.3.73
- 5'-nucleotidase (dGMP) (NTD8pp): dGMP + H2O => 2'-deoxyguanosine + phosphate [periplasmic space]. Genes: PP_1414. EC 3.1.3.5, 3.1.3.89, 3.1.3.2
- 5'-nucleotidase (dGMP) (NTD8): dGMP + H2O => 2'-deoxyguanosine + phosphate [cytoplasm]. Genes: PP_1620. EC 3.1.3.5
- Phosphatidylglycerol phosphate phosphatase (periplasm, n-C16:0) (PGPP160pp): Phosphatidylglycerophosphate (dihexadecanoyl, n-C16:0) + H(+) + H2O => dipalmitoyl phosphatidylglycerol + phosphate [periplasmic space]. Genes: PP_0520. EC 3.1.3.27
- Phosphatidylglycerol phosphate phosphatase (n-C16:0) (PGPP160): Phosphatidylglycerophosphate (dihexadecanoyl, n-C16:0) + H(+) + H2O => dipalmitoyl phosphatidylglycerol + phosphate [cytoplasm]. Genes: PP_0520. EC 3.1.3.27
- Phosphatidylglycerol phosphate phosphatase (periplasm, n-C16:1) (PGPP161pp): Phosphatidylglycerophosphate (dihexadec-9-enoyl, n-C16:1) + H2O => H(+) + Phosphatidylglycerol (dihexadec-9-enoyl, n-C16:1) + phosphate [periplasmic space]. Genes: PP_0520. EC 3.1.3.27
- Phosphatidylglycerol phosphate phosphatase (n-C16:1) (PGPP161): Phosphatidylglycerophosphate (dihexadec-9-enoyl, n-C16:1) + H2O => H(+) + Phosphatidylglycerol (dihexadec-9-enoyl, n-C16:1) + phosphate [cytoplasm]. Genes: PP_0520. EC 3.1.3.27
- Phosphatidylglycerol phosphate phosphatase (periplasm, n-C18:0) (PGPP180pp): Phosphatidylglycerophosphate (dioctadecanoyl, n-C18:0) + H(+) + H2O => distearoyl phosphatidylglycerol + phosphate [periplasmic space]. Genes: PP_0520. EC 3.1.3.27
- Phosphatidylglycerol phosphate phosphatase (n-C18:0) (PGPP180): Phosphatidylglycerophosphate (dioctadecanoyl, n-C18:0) + H(+) + H2O => distearoyl phosphatidylglycerol + phosphate [cytoplasm]. Genes: PP_0520. EC 3.1.3.27
- 5'-nucleotidase (GMP) (NTD9pp): GMP + H2O => guanosine + phosphate [periplasmic space]. Genes: PP_1414. EC 3.1.3.5, 3.1.3.2
- 5'-nucleotidase (GMP) (NTD9): GMP + H2O => guanosine + phosphate [cytoplasm]. Genes: PP_1620. EC 3.1.3.5
- 5'-nucleotidase (XMP) (NTD10pp): XMP + H2O => xanthosine + phosphate [periplasmic space]. Genes: PP_1414. EC 3.1.3.5
- 5'-nucleotidase (XMP) (NTD10): XMP + H2O => xanthosine + phosphate [cytoplasm]. Genes: PP_1620. EC 3.1.3.5
- 5'-nucleotidase (IMP) (NTD11pp): IMP + H2O => inosine + phosphate [periplasmic space]. Genes: PP_1414. EC 3.1.3.5, 3.1.3.99
- 5'-nucleotidase (IMP) (NTD11): IMP + H2O => inosine + phosphate [cytoplasm]. Genes: PP_1620. EC 3.1.3.5
- 5'-nucleotidase (UMP) (NTD2pp): UMP + H2O => uridine + phosphate [periplasmic space]. Genes: PP_1414. EC 3.1.3.5, 3.1.3.2, 3.1.3.91
- 5'-nucleotidase (UMP) (NTD2): UMP + H2O => uridine + phosphate [cytoplasm]. Genes: PP_1620. EC 3.1.3.5
- 5'-nucleotidase (AMP) (NTD7pp): AMP + H2O => adenosine + phosphate [periplasmic space]. Genes: PP_1414. EC 3.1.3.5, 3.1.3.2
- 5'-nucleotidase (AMP) (NTD7): AMP + H2O => adenosine + phosphate [cytoplasm]. Genes: PP_1620. EC 3.1.3.5
- 6-phosphogluconolactonase (PGL): 6-phospho-D-glucono-1,5-lactone + H2O => 6-phospho-D-gluconate + H(+) [cytoplasm]. Genes: PP_1023. EC 3.1.1.31
- Guanosine-3',5'-bis(diphosphate) 3'-diphosphatase (PPGPPDP): guanosine 3',5'-bis(diphosphate) + H2O => GDP + diphosphate + H(+) [cytoplasm]. Genes: PP_5302. EC 3.1.7.2
- Fructose-bisphosphatase (FBP): beta-D-fructose 1,6-bisphosphate + H2O => beta-D-fructose 6-phosphate + phosphate [cytoplasm]. Genes: PP_5040. EC 3.1.3.11
- 3-hydroxyisobutyryl-CoA hydrolase (3HBCOAHL): (S)-3-hydroxyisobutanoyl-CoA + H2O => CoA + (S)-3-hydroxy-2-methylpropanoate + H(+) [cytoplasm]. EC 3.1.2.4
- Phosphoserine phosphatase (L-serine) (PSP_L): O-phospho-L-serine + H2O => L-serine + phosphate [cytoplasm]. Genes: PP_4909. EC 3.1.3.3
- 5'-nucleotidase (CMP) (NTD4pp): CMP + H2O => cytidine + phosphate [periplasmic space]. Genes: PP_1414. EC 3.1.3.5, 3.1.3.91, 3.1.3.2
- 5'-nucleotidase (CMP) (NTD4): CMP + H2O => cytidine + phosphate [cytoplasm]. Genes: PP_1620. EC 3.1.3.5
- Pyrimidine phosphatase (PMDPHT): 5-amino-6-(5-phospho-D-ribitylamino)uracil + H2O => 5-amino-6-(D-ribitylamino)uracil + phosphate [cytoplasm]. Genes: PP_4565. EC 3.1.3.104
- CHOLINE-SULFATASE-RXN (CHOLSH): Choline sulfate + H2O => sulfate + choline [cytoplasm]. Genes: PP_0077. EC 3.1.6.6
